Pyrimidine synthesis in Barnesiella intestinihominis ERR1203957
Subsystem of AGORA2 Barnesiella intestinihominis ERR1203957, a genome-scale metabolic model of Barnesiella intestinihominis ERR1203957, version 2.01. It holds 12 reactions and 16 genes.

- 2 ATP + L-glutamine + H2O + Bicarbonate -> 2 ADP + Carbamoyl phosphate + L-glutamate + 2 H+ + phosphate in the cytosol. Carbamoyl-Phosphate Synthase (Glutamine-Hydrolysing) (EC 6.3.5.5), encoded by ERR1203957.contigs.RAST.CDS.1841 and ERR1203957.contigs.RAST.CDS.1840.
- L-aspartate + Carbamoyl phosphate -> N-Carbamoyl-L-aspartate + H+ + phosphate in the cytosol. aspartate carbamoyltransferase (EC 2.1.3.2), encoded by ERR1203957.contigs.RAST.CDS.706 or ERR1203957.contigs.RAST.CDS.707.
- (S)-dihydroorotate + H2O <-> N-Carbamoyl-L-aspartate + H+ in the cytosol. Dihydroorotase (EC 3.5.2.3), encoded by ERR1203957.contigs.RAST.CDS.1171.
- ATP + L-glutamine + H2O + UTP -> ADP + CTP + L-glutamate + 2 H+ + phosphate in the cytosol. CTP Synthase (Glutamine) (EC 6.3.4.2), encoded by ERR1203957.contigs.RAST.CDS.1615.
- (S)-dihydroorotate + Ubiquinone-8 -> Orotate + Ubiquinol-8 in the cytosol. dihydoorotic acid dehydrogenase (quinone8) (EC 1.3.5.2), encoded by ERR1203957.contigs.RAST.CDS.1821 and ERR1203957.contigs.RAST.CDS.1820.
- Orotate + 5-Phospho-alpha-D-ribose 1-diphosphate -> Orotidine 5-phosphate + Diphosphate in the cytosol. Orotidine-5-phosphate pyrophosphate phosphoribosyltransferase (EC 2.4.2.10), encoded by ERR1203957.contigs.RAST.CDS.488.
- H+ + Orotidine 5-phosphate -> CO2 + UMP in the cytosol. Orotidine-5-Phosphate Decarboxylase (EC 4.1.1.23), encoded by ERR1203957.contigs.RAST.CDS.71.
- (S)-dihydroorotate + Menaquinone 8 -> Menaquinol 8 + Orotate in the cytosol. dihydroorotic acid (menaquinone-8) (EC 1.3.5.2), encoded by ERR1203957.contigs.RAST.CDS.1820 and ERR1203957.contigs.RAST.CDS.1821.
- ATP + Uridine -> ADP + H+ + UMP in the cytosol. Uridine Kinase (ATP:Uridine) (EC 2.7.1.213, 2.7.1.48), encoded by ERR1203957.contigs.RAST.CDS.1331 or ERR1203957.contigs.RAST.CDS.580.
- GTP + Uridine -> GDP + H+ + UMP in the cytosol. uridine kinase (GTP:Uridine) (EC 2.7.1.48), encoded by ERR1203957.contigs.RAST.CDS.1331 or ERR1203957.contigs.RAST.CDS.580.
- ITP(3-) + Uridine -> H+ + IDP(3-) + UMP in the cytosol. uridine kinase (ITP:Uridine) (EC 2.7.1.48), encoded by ERR1203957.contigs.RAST.CDS.580 or ERR1203957.contigs.RAST.CDS.1331.
- alpha-D-Ribose 5-phosphate + uracil <-> H2O + Pseudouridine 5-phosphate in the cytosol. yUMP synthetase (EC 4.2.1.70), encoded by (ERR1203957.contigs.RAST.CDS.1436 and ERR1203957.contigs.RAST.CDS.1129) or unknown genes and ERR1203957.contigs.RAST.CDS.244 and unknown genes and ERR1203957.contigs.RAST.CDS.1123).

Genes: ERR1203957.contigs.RAST.CDS.706, ERR1203957.contigs.RAST.CDS.707, ERR1203957.contigs.RAST.CDS.1841, ERR1203957.contigs.RAST.CDS.1840, ERR1203957.contigs.RAST.CDS.1615, ERR1203957.contigs.RAST.CDS.1821, ERR1203957.contigs.RAST.CDS.1820, ERR1203957.contigs.RAST.CDS.1171, ERR1203957.contigs.RAST.CDS.71, ERR1203957.contigs.RAST.CDS.488, ERR1203957.contigs.RAST.CDS.1331, ERR1203957.contigs.RAST.CDS.580, ERR1203957.contigs.RAST.CDS.1436, ERR1203957.contigs.RAST.CDS.1129, ERR1203957.contigs.RAST.CDS.244, ERR1203957.contigs.RAST.CDS.1123